GDP-alpha-D-mannose biosynthesis in Novosphingobium barchaimii LL02

Class: Nucleotide-sugar biosynthesis. Proteins placed by automatic annotation (unreviewed entries).

Other members. Genes: V474_21820 (A0A0J7XRR4)
